# Monobactam biosynthesis - Altererythrobacter sp. B11
KEGG pathway alb00261
Organism: Altererythrobacter sp. B11 (Prokaryotes > Bacteria > Alphaproteobacteria > Altererythrobacter)
Genes are placed on KEGG's reference pathway by orthology. The organism may not use every step.
Class: Metabolism > Biosynthesis of other secondary metabolites

## Reactions
  L-Aspartate => 4-Phospho-L-aspartate. ATP + L-Aspartate <=> ADP + 4-Phospho-L-aspartate (R00480, EC 2.7.2.4). Catalysed by aspartate kinase: AEB_P3388, AEB_P0217.
  Sulfate => Adenylyl sulfate. ATP + Sulfate <=> Diphosphate + Adenylyl sulfate (R00529, EC 2.7.7.4). Catalysed by bifunctional enzyme CysN/CysC: AEB_P0102; sulfate adenylyltransferase subunit 2: AEB_P0103.
  Pyruvate + L-Aspartate 4-semialdehyde => (2S,4S)-4-Hydroxy-2,3,4,5-tetrahydrodipicolinate. L-Aspartate 4-semialdehyde + Pyruvate <=> (2S,4S)-4-Hydroxy-2,3,4,5-tetrahydrodipicolinate + H2O (R10147, EC 4.3.3.7). Catalysed by 4-hydroxy-tetrahydrodipicolinate synthase: AEB_P1737.
  (2S,4S)-4-Hydroxy-2,3,4,5-tetrahydrodipicolinate => 2,3,4,5-Tetrahydrodipicolinate. 2,3,4,5-Tetrahydrodipicolinate + NAD+ + H2O <=> (2S,4S)-4-Hydroxy-2,3,4,5-tetrahydrodipicolinate + NADH + H+ (R04198, EC 1.17.1.8). Catalysed by 4-hydroxy-tetrahydrodipicolinate reductase: AEB_P0005.
  (2S,4S)-4-Hydroxy-2,3,4,5-tetrahydrodipicolinate => 2,3,4,5-Tetrahydrodipicolinate. 2,3,4,5-Tetrahydrodipicolinate + NADP+ + H2O <=> (2S,4S)-4-Hydroxy-2,3,4,5-tetrahydrodipicolinate + NADPH + H+ (R04199, EC 1.17.1.8). Catalysed by 4-hydroxy-tetrahydrodipicolinate reductase: AEB_P0005.

## Other genes on the map
  AEB_P1563: aspartate-semialdehyde dehydrogenase [K00133; EC 1.2.1.11]
